Ligand: LOC108648295
Organism: Xenopus tropicalis

Receptors in cell-cell communication lists:
- LOC108648295: listed by ConnectomeDB2025; inferred from the human pair; PMID 9841922, 15870174, 25799045, 30058241